# tRNA maturation pathway

Organism: Canis lupus familiaris
Source: Rat Genome Database Pathway Ontology annotations
Evidence codes: ISO sequence orthology

Processing of the initial tRNA transcript, including splicing of intron-containing pre-tRNAs and multiple modifications to produce the mature tRNA molecule that is exported to the cytoplasm.

Genes annotated directly (19):
- CLP1 (cleavage factor polyribonucleotide kinase subunit 1): ISO PMID:25071838
- ELAC1 (elaC ribonuclease Z 1): ISO PMID:21572561
- ELAC2 (elaC ribonuclease Z 2): ISO PMID:21572561
- POP1 (POP1 homolog, ribonuclease P/MRP subunit): ISO PMID:19931535
- POP4 (POP4 homolog, ribonuclease P/MRP subunit): ISO PMID:19931535
- POP5 (POP5 homolog, ribonuclease P/MRP subunit): ISO PMID:19931535
- POP7 (POP7 homolog, ribonuclease P/MRP subunit): ISO PMID:19931535
- RPP14 (ribonuclease P/MRP subunit p14): ISO PMID:19931535
- RPP21 (ribonuclease P/MRP subunit p21): ISO PMID:19931535
- RPP25 (ribonuclease P and MRP subunit p25): ISO PMID:19931535
- RPP30 (ribonuclease P/MRP subunit p30): ISO PMID:19931535
- RPP38 (ribonuclease P/MRP subunit p38): ISO PMID:19931535
- RPP40 (ribonuclease P/MRP subunit p40): ISO PMID:19931535
- RTCB (RNA 2',3'-cyclic phosphate and 5'-OH ligase): ISO PMID:25071838
- SSB (small RNA binding exonuclease protection factor La): ISO PMID:21572561
- TSEN15 (tRNA splicing endonuclease subunit 15): ISO PMID:25071838
- TSEN2 (tRNA splicing endonuclease subunit 2): ISO PMID:25071838
- TSEN34 (tRNA splicing endonuclease subunit 34): ISO PMID:25071838
- TSEN54 (tRNA splicing endonuclease subunit 54): ISO PMID:25071838

Identifier: PW:0001573
Parent terms: is a RNA maturation pathway; part of RNA polymerase III transcription pathway
